Pathway: Autophagy - yeast - Henningerozyma blattae
KEGG pathway tbl04138
Organism: Henningerozyma blattae (Eukaryotes > Fungi > Ascomycetes > Saccharomycetes)
Projected from a reference pathway through KEGG orthologs, so not all of it need apply to this organism.
Class: Cellular Processes > Transport and catabolism

[Interactions and regulation (reference wiring, genes placed by orthology)]
  TBLA0B01750 activates TBLA0C05830/TBLA0A02030.
  TBLA0C05830/TBLA0A02030 indirectly inhibits TBLA0D02230 and TBLA0B04950 by phosphorylation.
  TBLA0B04950 activates TBLA0F02270, TBLA0D02230 and the complex of TBLA0E04520 + TBLA0G03010 + TBLA0D01340.
  TBLA0D02230 activates TBLA0F02270 and TBLA0B00100 by phosphorylation.
  TBLA0D02230 activates TBLA0C02230.
  TBLA0B00100 activates TBLA0F02270 and TBLA0H03870/TBLA0D04920.
  TBLA0F02270 binds TBLA0G02120, TBLA0J01100/TBLA0C05650 and TBLA0B02580.
  TBLA0F02270 activates TBLA0H03870/TBLA0D04920.
  TBLA0G02120 binds TBLA0J01100/TBLA0C05650.
  TBLA0C02230 binds TBLA0F02240 and TBLA0E04110.
  TBLA0E04110 binds TBLA0H00850.
  TBLA0H00850 activates 1-Phosphatidyl-D-myo-inositol by phosphorylation.
  TBLA0F02240 binds TBLA0E04110 and TBLA0H00850.
  The complex of TBLA0E04520 + TBLA0G03010 + TBLA0D01340 activates TBLA0F02270.
  TBLA0B04680 binds TBLA0D03670.
  TBLA0D04870 binds TBLA0D03670.
  The complex of TBLA0D02230 + TBLA0E03360 + TBLA0D02240 + TBLA0G01910 activates TBLA0E03360 by phosphorylation.
  TBLA0E03360 indirectly activates TBLA0D02230.
  TBLA0F00870 group (TBLA0F00870, TBLA0D03680, TBLA0C04700, TBLA0A00760, TBLA0I02740, TBLA0A01480, TBLA0F04180) activates TBLA0B02580.
  TBLA0C06910/TBLA0A08710 inhibits the complex of TBLA0B04680 + TBLA0D03670 + TBLA0D04870.
  The complex of TBLA0B04680 + TBLA0D03670 + TBLA0D04870 activates TBLA0E04970/TBLA0A10690 by phosphorylation.
  The complex of TBLA0B04680 + TBLA0D03670 + TBLA0D04870 inhibits TBLA0B04950 by phosphorylation.
  TBLA0E04970/TBLA0A10690 inhibits TBLA0A10420 and TBLA0G03450.
  TBLA0A10420 inhibits TBLA0C05830/TBLA0A02030 by phosphorylation.
  TBLA0G03450 activates TBLA0H02830/TBLA0G01920.
  TBLA0G03450 inhibits TBLA0H00520/TBLA0H00720 by phosphorylation.
  TBLA0H00520/TBLA0H00720 represses expression of TBLA0I00380.
  The complex of TBLA0C03180 + TBLA0B07750 + TBLA0B04680 + TBLA0D03670 + TBLA0D04870 inhibits TBLA0C03180 by phosphorylation.
  TBLA0C03180 activates TBLA0B07750 by phosphorylation.
  TBLA0B07750 activates TBLA0A00980.
  The complex of TBLA0G01840 + TBLA0B04680 + TBLA0D03670 + TBLA0D04870 + TBLA0F02060/TBLA0A05910 activates TBLA0G01840 by phosphorylation.
  TBLA0G01840 activates TBLA0F02060/TBLA0A05910.
  TBLA0F02060/TBLA0A05910 indirectly inhibits TBLA0D02230 by dephosphorylation.
  TBLA0F00480 inhibits TBLA0G01840.
  The complex of TBLA0D02230 + TBLA0A01630 + TBLA0A03090 inhibits TBLA0A00980 by phosphorylation.
  TBLA0H01030 indirectly inhibits 1-Phosphatidyl-1D-myo-inositol 3-phosphate.
  1-Phosphatidyl-1D-myo-inositol 3-phosphate activates TBLA0H03870/TBLA0D04920.
  TBLA0A06660 activates TBLA0H00850.
  TBLA0F02770 activates 1-Phosphatidyl-1D-myo-inositol 3-phosphate by dephosphorylation.
  TBLA0I01820 indirectly inhibits 1-Phosphatidyl-1D-myo-inositol 3-phosphate.
  TBLA0B07930 activates TBLA0A09980 and TBLA0I00380.
  TBLA0E01390 activates TBLA0A09980.
  TBLA0C01810 binds TBLA0A09980.
  TBLA0B07350 binds the complex of TBLA0C01810 + TBLA0A09980.
  The complex of TBLA0A09980 + TBLA0C01810 + TBLA0B07350 indirectly activates TBLA0I00380.
  The complex of TBLA0A09980 + TBLA0C01810 + TBLA0B07350 activates TBLA0A02420.
  TBLA0A02420 activates TBLA0I00380.
  TBLA0G00200 activates TBLA0I00380.
  TBLA0G00200 inhibits the complex of Phosphatidylethanolamine + TBLA0I00380.

[Genes]
  TBLA0B01750 (TBLA_0B01750): hypothetical protein [K07827]
  TBLA0C05830 (TBLA_0C05830): hypothetical protein [K04345; EC 2.7.11.11]
  TBLA0A02030 (TBLA_0A02030): hypothetical protein [K04345; EC 2.7.11.11]
  TBLA0G01910 (TBLA_0G01910): hypothetical protein [K16314; EC 2.7.11.1]
  TBLA0D02240 (TBLA_0D02240): hypothetical protein [K21157; EC 2.7.11.1]
  TBLA0E03360 (TBLA_0E03360): hypothetical protein [K12761; EC 2.7.11.1]
  TBLA0D02230 (TBLA_0D02230): hypothetical protein [K08269; EC 2.7.11.1]
  TBLA0B04950 (TBLA_0B04950): hypothetical protein [K08331]
  TBLA0E04520 (TBLA_0E04520): hypothetical protein [K08329]
  TBLA0G03010 (TBLA_0G03010): hypothetical protein [K21144]
  TBLA0D01340 (TBLA_0D01340): hypothetical protein [K21143]
  TBLA0F02270 (TBLA_0F02270): hypothetical protein [K17907]
  TBLA0B00100 (TBLA_0B00100): hypothetical protein [K17906]
  TBLA0H03870 (TBLA_0H03870): hypothetical protein [K17908]
  TBLA0D04920 (TBLA_0D04920): hypothetical protein [K17908]
  TBLA0G02120 (TBLA_0G02120): hypothetical protein [K17909]
  TBLA0J01100 (TBLA_0J01100): hypothetical protein [K21141]
  TBLA0C05650 (TBLA_0C05650): hypothetical protein [K21141]
  TBLA0B02580 (TBLA_0B02580): hypothetical protein [K08330]
  TBLA0F00870 (TBLA_0F00870): hypothetical protein [K17260]
  TBLA0D03680 (TBLA_0D03680): hypothetical protein [K18584]
  TBLA0A01480 (TBLA_0A01480): hypothetical protein [K05757]
  TBLA0F04180 (TBLA_0F04180): hypothetical protein [K05758]
  TBLA0I02740 (TBLA_0I02740): hypothetical protein [K05756]
  TBLA0A00760 (TBLA_0A00760): hypothetical protein [K05755]
  TBLA0C04700 (TBLA_0C04700): hypothetical protein [K05754]
  TBLA0E04970 (TBLA_0E04970): hypothetical protein [K19800; EC 2.7.11.1]
  TBLA0A10690 (TBLA_0A10690): hypothetical protein [K19800; EC 2.7.11.1]
  TBLA0A10420 (TBLA_0A10420): hypothetical protein [K04464; EC 2.7.11.24]
  TBLA0C06910 (TBLA_0C06910): hypothetical protein [K00654; EC 2.3.1.50]
  TBLA0A08710 (TBLA_0A08710): hypothetical protein [K00654; EC 2.3.1.50]
  TBLA0B04680 (TBLA_0B04680): hypothetical protein [K07204]
  TBLA0D03670 (TBLA_0D03670): hypothetical protein [K07203; EC 2.7.11.1]
  TBLA0D04870 (TBLA_0D04870): hypothetical protein [K08266]
  TBLA0G01840 (TBLA_0G01840): hypothetical protein [K17606]
  TBLA0F02060 (TBLA_0F02060): hypothetical protein [K04382; EC 3.1.3.16]
  TBLA0A05910 (TBLA_0A05910): hypothetical protein [K04382; EC 3.1.3.16]
  TBLA0F00480 (TBLA_0F00480): hypothetical protein [K17607]
  TBLA0G03450 (TBLA_0G03450): hypothetical protein [K12767; EC 2.7.11.36]
  TBLA0H02830 (TBLA_0H02830): hypothetical protein [K09468]
  TBLA0G01920 (TBLA_0G01920): hypothetical protein [K09468]
  TBLA0C03180 (TBLA_0C03180): hypothetical protein [K16196; EC 2.7.11.1]
  TBLA0B07750 (TBLA_0B07750): hypothetical protein [K03237]
  TBLA0A00980 (TBLA_0A00980): hypothetical protein [K09464]
  TBLA0A01630 (TBLA_0A01630): hypothetical protein [K06655; EC 2.7.11.22]
  TBLA0A03090 (TBLA_0A03090): hypothetical protein [K21197]
  TBLA0H00520 (TBLA_0H00520): hypothetical protein [K09243]
  TBLA0H00720 (TBLA_0H00720): hypothetical protein [K09243]
  TBLA0I00380 (TBLA_0I00380): hypothetical protein [K08341]
  TBLA0E04110 (TBLA_0E04110): hypothetical protein [K08334]
  TBLA0C02230 (TBLA_0C02230): hypothetical protein [K08335]
  TBLA0F02240 (TBLA_0F02240): hypothetical protein [K21145]
  TBLA0A06660 (TBLA_0A06660): hypothetical protein [K08333; EC 2.7.11.1]
  TBLA0H00850 (TBLA_0H00850): hypothetical protein [K00914; EC 2.7.1.137]
  TBLA0H01030 (TBLA_0H01030): hypothetical protein [K00915; EC 2.7.1.140, 2.7.1.151]
  TBLA0I01820 (TBLA_0I01820): hypothetical protein [K07756; EC 2.7.4.21]
  TBLA0F02770 (TBLA_0F02770): hypothetical protein [K18083; EC 3.1.3.64, 3.1.3.95]
  TBLA0A09980 (TBLA_0A09980): hypothetical protein [K08336]
  TBLA0B07930 (TBLA_0B07930): hypothetical protein [K08337]
  TBLA0E01390 (TBLA_0E01390): hypothetical protein [K08338]
  TBLA0C01810 (TBLA_0C01810): hypothetical protein [K08339]
  TBLA0B07350 (TBLA_0B07350): hypothetical protein [K08340]
  TBLA0A02420 (TBLA_0A02420): hypothetical protein [K08343]
  TBLA0G00200 (TBLA_0G00200): hypothetical protein [K08342; EC 3.4.22.-]
  TBLA0C05620 (TBLA_0C05620): hypothetical protein [K21155]
  TBLA0G01760 (TBLA_0G01760): hypothetical protein [K08493]
  TBLA0F03360 (TBLA_0F03360): hypothetical protein [K08516]
  TBLA0I02090 (TBLA_0I02090): hypothetical protein [K06027; EC 3.6.4.6]
  TBLA0G03290 (TBLA_0G03290): hypothetical protein [K06027; EC 3.6.4.6]
  TBLA0F02790 (TBLA_0F02790): hypothetical protein [K15296]
  TBLA0A07180 (TBLA_0A07180): hypothetical protein [K07897; EC 3.6.5.2]
  TBLA0F02570 (TBLA_0F02570): hypothetical protein [K20195]
  TBLA0C02530 (TBLA_0C02530): hypothetical protein [K21156]
  TBLA0B03370 (TBLA_0B03370): hypothetical protein [K20179]
  TBLA0A00380 (TBLA_0A00380): hypothetical protein [K20180]
  TBLA0A04170 (TBLA_0A04170): hypothetical protein [K20181]
  TBLA0I03000 (TBLA_0I03000): hypothetical protein [K20182]
  TBLA0B08300 (TBLA_0B08300): hypothetical protein [K20177]
  TBLA0E01300 (TBLA_0E01300): hypothetical protein [K20178]
  TBLA0C02080 (TBLA_0C02080): hypothetical protein [K20183]
  TBLA0B01860 (TBLA_0B01860): hypothetical protein [K20184]
  TBLA0A01850 (TBLA_0A01850): hypothetical protein [K12479]
  TBLA0B03830 (TBLA_0B03830): hypothetical protein [K01381; EC 3.4.23.25]
  TBLA0A07300 (TBLA_0A07300): hypothetical protein [K01336; EC 3.4.21.48, 3.4.21.-]
  TBLA0I02380 (TBLA_0I02380): hypothetical protein [K17900; EC 3.1.1.3]
  TBLA0A05060 (TBLA_0A05060): hypothetical protein [K06902]
  TBLA0C05630 (TBLA_0C05630): hypothetical protein [K14209]
  TBLA0C03030 (TBLA_0C03030): hypothetical protein [K14209]
  TBLA0F03230 (TBLA_0F03230): hypothetical protein [K14209]
